Organism: Pectinatus cerevisiiphilus. Proteins placed by automatic annotation (unreviewed entries).

Sub-pathway: dimethylallyl diphosphate from (2E)-4-hydroxy-3-methylbutenyl diphosphate
Step 1 of 1: 4-hydroxy-3-methylbut-2-enyl diphosphate reductase (EC 1.17.7.4). Genes: ispH (EDC37_103150, A0A4R3KD76)
  dimethylallyl diphosphate + 2 oxidized [2Fe-2S]-[ferredoxin] + H2O = (2E)-4-hydroxy-3-methylbut-2-enyl diphosphate + 2 reduced [2Fe-2S]-[ferredoxin] + 2 H(+) [RHEA:24825]
  isopentenyl diphosphate + 2 oxidized [2Fe-2S]-[ferredoxin] + H2O = (2E)-4-hydroxy-3-methylbut-2-enyl diphosphate + 2 reduced [2Fe-2S]-[ferredoxin] + 2 H(+) [RHEA:24488]

Pathway: dimethylallyl diphosphate biosynthesis (isoprenoid biosynthesis) in Pectinatus cerevisiiphilus.
